Nucleocytoplasmic transport - Malassezia sympodialis
KEGG pathway msym03013
Organism: Malassezia sympodialis (Eukaryotes > Fungi > Basidiomycetes > Malasseziomycetes)
The steps and any description are KEGG's general ones. This genome's genes are matched to them by orthology.
Class: Genetic Information Processing > Translation

## Genes
  MSY001_1155: uncharacterized protein [K18723]
  MSY001_0256: uncharacterized protein [K18655; EC 5.6.2.7]
  MSY001_0247: uncharacterized protein [K14298]
  MSY001_2609: uncharacterized protein [K14297]
  MSY001_1954: uncharacterized protein [K14319]
  MSY001_1301: uncharacterized protein [K10577]
  MSY001_0686: uncharacterized protein [K14304]
  MSY001_0684: uncharacterized protein [K14004]
  MSY001_0527: uncharacterized protein [K14301]
  MSY001_3339: uncharacterized protein [K14300]
  MSY001_1380: uncharacterized protein [K14306]
  MSY001_1152: uncharacterized protein [K14307]
  MSY001_1573: uncharacterized protein [K14310]
  MSY001_0509: uncharacterized protein [K14312]
  MSY001_1118: uncharacterized protein [K14309]
  MSY001_1481: uncharacterized protein [K18725]
  MSY001_3021: uncharacterized protein [K20724]
  MSY001_1432: uncharacterized protein [K09291]
  MSY001_2918: uncharacterized protein [K18722]
  MSY001_0652: uncharacterized protein [K18721]
  MSY001_1008: uncharacterized protein [K15042]
  MSY001_1825: uncharacterized protein [K14293]
  MSY001_3087: uncharacterized protein [K18752]
  MSY001_2701: uncharacterized protein [K15436]
  MSY001_1312: uncharacterized protein [K20221]
  MSY001_2867: uncharacterized protein [K20223]
  MSY001_1590: uncharacterized protein [K20224]
  MSY001_1850: uncharacterized protein [K14290]
  MSY001_3477: uncharacterized protein [K18423]
  MSY001_0157: uncharacterized protein [K14288]
  MSY001_0441: uncharacterized protein [K07936]
  MSY001_0479: uncharacterized protein [K03231]
  MSY001_3420: uncharacterized protein [K12883]
  MSY001_0213: uncharacterized protein [K07562]
  MSY001_2414: uncharacterized protein [K12877]
  MSY001_3181: uncharacterized protein [K13025; EC 5.6.2.7]
  MSY001_1146: uncharacterized protein [K14326; EC 5.6.2.5, 5.6.2.3]
  MSY001_2200: uncharacterized protein [K14327]
  MSY001_2116: uncharacterized protein [K14285]
  MSY001_2803: uncharacterized protein [K12812; EC 5.6.2.7]
  MSY001_2321: uncharacterized protein [K13171]
  MSY001_1660: uncharacterized protein [K12878]
  MSY001_2134: uncharacterized protein [K12880]
